Organism: Salinibacterium amurskyense. Proteins placed by automatic annotation (unreviewed entries).

Sub-pathway: L-glutamate 5-semialdehyde from L-glutamate
Step 1 of 2: glutamate 5-kinase (EC 2.7.2.11). Genes: proB (CLV85_1313, A0A2M9D9H2)
  L-glutamate + ATP = L-glutamyl 5-phosphate + ADP [RHEA:14877]
Step 2 of 2: glutamate-5-semialdehyde dehydrogenase (EC 1.2.1.41). Genes: proA (CLV85_1314, A0A2M9D8S1)
  L-glutamate 5-semialdehyde + phosphate + NADP(+) = L-glutamyl 5-phosphate + NADPH + H(+) [RHEA:19541]

Sub-pathway: L-proline from L-glutamate 5-semialdehyde
Step 1 of 1: pyrroline-5-carboxylate reductase (EC 1.5.1.2). Genes: proC (CLV85_1880, A0A2M9D2N3)
  L-proline + NADP(+) = (S)-1-pyrroline-5-carboxylate + NADPH + 2 H(+) [RHEA:14109]
  L-proline + NAD(+) = (S)-1-pyrroline-5-carboxylate + NADH + 2 H(+) [RHEA:14105]

Pathway: L-proline biosynthesis (amino-acid biosynthesis) in Salinibacterium amurskyense.
